O-Antigen nucleotide sugar biosynthesis - Hippoglossus stenolepis (Pacific halibut)
KEGG pathway hsp00541
Organism: Hippoglossus stenolepis (Pacific halibut) (Eukaryotes > Animals > Fishes > other Teleostei)
Derived from the reference map by orthology, which does not show that the pathway is active here.
Class: Metabolism > Glycan biosynthesis and metabolism

## CMP-Neu5Ac/Neu5Gc biosynthesis, animals, UDP-GlcNAc => CMP-Neu5Ac => CMP-Neu5Gc (module M00955, complete in this genome)
1) UDP-N-acetyl-alpha-D-glucosamine => N-Acetyl-D-mannosamine. UDP-N-acetyl-alpha-D-glucosamine + H2O <=> N-Acetyl-D-mannosamine + UDP (R00414, EC 3.2.1.183). Catalysed by bifunctional UDP-N-acetylglucosamine 2-epimerase / N-acetylmannosamine kinase: gne (118117219).
2) N-Acetyl-D-mannosamine => N-Acetyl-D-mannosamine 6-phosphate. ATP + N-Acetyl-D-mannosamine <=> ADP + N-Acetyl-D-mannosamine 6-phosphate (R02705, EC 2.7.1.60). Catalysed by bifunctional UDP-N-acetylglucosamine 2-epimerase / N-acetylmannosamine kinase: gne.
3) N-Acetyl-D-mannosamine 6-phosphate <=> N-Acetylneuraminate 9-phosphate. N-Acetylneuraminate 9-phosphate + Orthophosphate <=> N-Acetyl-D-mannosamine 6-phosphate + Phosphoenolpyruvate + H2O (R04435, EC 2.5.1.56, 2.5.1.57). Catalysed by sialic acid synthase: 118122966, 118126039.
4) N-Acetylneuraminate 9-phosphate => N-Acetylneuraminate. N-Acetylneuraminate 9-phosphate + H2O <=> N-Acetylneuraminate + Orthophosphate (R01805, EC 3.1.3.29). Catalysed by N-acylneuraminate-9-phosphatase: 118119186.
5) N-Acetylneuraminate <=> CMP-N-acetylneuraminate. CTP + N-Acetylneuraminate <=> Diphosphate + CMP-N-acetylneuraminate (R01117, EC 2.7.7.43). Catalysed by N-acylneuraminate/3-deoxy-D-glycero-D-galacto-nononate cytidylyltransferase: cmasa (118102620).
6) CMP-N-acetylneuraminate => CMP-N-glycoloylneuraminate. Reaction R01115. No gene is listed for this step.

## GDP-L-Fuc biosynthesis, GDP-Man => GDP-L-Fuc (module M01016, complete in this genome)
1) GDP-mannose => GDP-4-dehydro-6-deoxy-D-mannose. GDP-mannose <=> GDP-4-dehydro-6-deoxy-D-mannose + H2O (R00888, EC 4.2.1.47). Catalysed by GDPmannose 4,6-dehydratase: gmds (118121463).
2) GDP-4-dehydro-6-deoxy-D-mannose => GDP-L-fucose. GDP-L-fucose + NADP+ <=> GDP-4-dehydro-6-deoxy-D-mannose + NADPH + H+ (R05692, EC 1.1.1.271). Catalysed by GDP-L-fucose synthase: 118120894, 118124082.

## Further reactions
  UDP-glucose => UDP-glucuronate. UDP-glucose + H2O + 2 NAD+ <=> UDP-glucuronate + 2 NADH + 2 H+ (R00286, EC 1.1.1.22). Catalysed by UDPglucose 6-dehydrogenase: ugdh (118118828).
  dTDP-glucose => dTDP-4-oxo-6-deoxy-D-glucose. dTDP-glucose <=> dTDP-4-oxo-6-deoxy-D-glucose + H2O (R06513, EC 4.2.1.46). Catalysed by dTDP-glucose 4,6-dehydratase: 118103550.
  D-Mannose 6-phosphate => 3-Deoxy-D-glycero-D-galacto-non-2-ulopyranosonate 9-phosphate. Phosphoenolpyruvate + D-Mannose 6-phosphate + H2O <=> 3-Deoxy-D-glycero-D-galacto-non-2-ulopyranosonate 9-phosphate + Orthophosphate (R11439, EC 2.5.1.132). Catalysed by sialic acid synthase: 118122966, 118126039.
  3-Deoxy-D-glycero-D-galacto-non-2-ulopyranosonate => CMP-3-deoxy-D-glycero-D-galacto-non-2-ulopyranosonate. CTP + 3-Deoxy-D-glycero-D-galacto-non-2-ulopyranosonate <=> Diphosphate + CMP-3-deoxy-D-glycero-D-galacto-non-2-ulopyranosonate (R11441, EC 2.7.7.92). Catalysed by N-acylneuraminate/3-deoxy-D-glycero-D-galacto-nononate cytidylyltransferase: cmasa.
  D-Mannose 1-phosphate <=> GDP-mannose. GTP + D-Mannose 1-phosphate <=> Diphosphate + GDP-mannose (R00885, EC 2.7.7.13). Catalysed by mannose-1-phosphate guanylyltransferase: gmppb (118104770), gmppaa (118120355).
  N-Glycoloyl-neuraminate <=> CMP-N-glycoloylneuraminate. CTP + N-Glycoloyl-neuraminate <=> Diphosphate + CMP-N-glycoloylneuraminate (R04215, EC 2.7.7.43). Catalysed by N-acylneuraminate/3-deoxy-D-glycero-D-galacto-nononate cytidylyltransferase: cmasa.
  Ferricytochrome b5 => Ferrocytochrome b5. NADH + 2 Ferricytochrome b5 <=> NAD+ + 2 Ferrocytochrome b5 + H+ (R00100, EC 1.6.2.2). Catalysed by cytochrome-b5 reductase: 118101996, 118109038, 118114212.
  N-Acetylneuraminate => N-Acetyl-D-mannosamine. N-Acetylneuraminate <=> N-Acetyl-D-mannosamine + Pyruvate (R01811, EC 4.1.3.3). Catalysed by N-acetylneuraminate lyase: npl (124854719).
  D-Glucose 1-phosphate <=> UDP-glucose. UTP + D-Glucose 1-phosphate <=> Diphosphate + UDP-glucose (R00289, EC 2.7.7.9). Catalysed by UTP--glucose-1-phosphate uridylyltransferase: 118098873, ugp2b (118118936).
  N-Acetyl-alpha-D-glucosamine 1-phosphate => UDP-N-acetyl-alpha-D-glucosamine. UTP + N-Acetyl-alpha-D-glucosamine 1-phosphate <=> Diphosphate + UDP-N-acetyl-alpha-D-glucosamine (R00416, EC 2.7.7.23). Catalysed by UDP-N-acetylglucosamine/UDP-N-acetylgalactosamine diphosphorylase: uap1 (118120899), uap1l1 (118125712).

## Modules complete in this genome
  CMP-Neu5Ac/Neu5Gc biosynthesis, animals, UDP-GlcNAc => CMP-Neu5Ac => CMP-Neu5Gc (M00955)
  GDP-L-Fuc biosynthesis, GDP-Man => GDP-L-Fuc (M01016)
